# Acarbose and validamycin biosynthesis - Yoonia vestfoldensis
KEGG pathway lvs00525
Organism: Yoonia vestfoldensis (Prokaryotes > Bacteria > Alphaproteobacteria > Yoonia)
Derived from the reference map by orthology, which does not show that the pathway is active here.
Class: Metabolism > Biosynthesis of other secondary metabolites

Reactions
D-Glucose 1-phosphate => dTDP-glucose. dTTP + D-Glucose 1-phosphate <=> Diphosphate + dTDP-glucose (R02328, EC 2.7.7.24). Catalysed by glucose-1-phosphate thymidylyltransferase: rfbA (LOKVESSMR4R_01061).
dTDP-glucose => dTDP-4-oxo-6-deoxy-D-glucose. dTDP-glucose <=> dTDP-4-oxo-6-deoxy-D-glucose + H2O (R06513, EC 4.2.1.46). Catalysed by dTDP-glucose 4,6-dehydratase: rffG (LOKVESSMR4R_01063).
